L-valine biosynthesis in Acidovorax carolinensis

Class: Amino-acid biosynthesis. Proteins placed by automatic annotation (unreviewed entries).

Sub-pathway: L-valine from pyruvate
Step 1 of 4: acetolactate synthase (EC 2.2.1.6). Genes: CBP36_12555 (A0A240TT11), CBP34_12450 (A0A240U4H4), CBP36_12560 (A0A240UDI9)
  2 pyruvate + H(+) = (2S)-2-acetolactate + CO2 [RHEA:25249]
Step 2 of 4: ketol-acid reductoisomerase (NADP(+)) (EC 1.1.1.86); ketol-acid reductoisomerase [NAD(P)(+)] (EC 1.1.1.383). Genes: ilvC (CBP34_12440, A0A240TUH4)
  (2R)-2,3-dihydroxy-3-methylbutanoate + NADP(+) = (2S)-2-acetolactate + NADPH + H(+) [RHEA:22068]
  (2R,3R)-2,3-dihydroxy-3-methylpentanoate + NADP(+) = (S)-2-ethyl-2-hydroxy-3-oxobutanoate + NADPH + H(+) [RHEA:13493]
Step 3 of 4: dihydroxy-acid dehydratase (EC 4.2.1.9). Genes: ilvD (CBP36_08130, A0A240UCP3)
  (2R)-2,3-dihydroxy-3-methylbutanoate = 3-methyl-2-oxobutanoate + H2O [RHEA:24809]
  (2R,3R)-2,3-dihydroxy-3-methylpentanoate = (S)-3-methyl-2-oxopentanoate + H2O [RHEA:27694]
Step 3 of 4: dihydroxy-acid dehydratase (EC 4.2.1.9). Genes: ilvD (CBP34_07460, A0A240U2A1), ilvD (CBP36_08125, A0A240UBD5)
  (2R,3R)-2,3-dihydroxy-3-methylpentanoate = (S)-3-methyl-2-oxopentanoate + H2O [RHEA:27694]
  (2R)-2,3-dihydroxy-3-methylbutanoate = 3-methyl-2-oxobutanoate + H2O [RHEA:24809]
Step 4 of 4: branched-chain-amino-acid transaminase (EC 2.6.1.42). Genes: ilvE (CBP36_01060, A0A240U7Z7)
  L-leucine + 2-oxoglutarate = 4-methyl-2-oxopentanoate + L-glutamate [RHEA:18321]
  L-valine + 2-oxoglutarate = 3-methyl-2-oxobutanoate + L-glutamate [RHEA:24813]
  L-isoleucine + 2-oxoglutarate = (S)-3-methyl-2-oxopentanoate + L-glutamate [RHEA:24801]
Step 4 of 4: branched-chain-amino-acid transaminase (EC 2.6.1.42). Genes: ilvE (CBP34_00965, A0A240TY48)
  L-isoleucine + 2-oxoglutarate = (S)-3-methyl-2-oxopentanoate + L-glutamate [RHEA:24801]
  L-valine + 2-oxoglutarate = 3-methyl-2-oxobutanoate + L-glutamate [RHEA:24813]
  L-leucine + 2-oxoglutarate = 4-methyl-2-oxopentanoate + L-glutamate [RHEA:18321]

Not placed at a step:
Other members. Genes: CBP34_12445 (A0ACD6B1B6), ilvC (CBP36_12550, A0ACD6B1I4)
